Cell wall organisation > cellulose > cellulose synthase complex (CSC) > microtubule-dependent CSC insertion > microtubule-interacting protein (CC)
Calamus simplicifolius, MapMan bin assignment (PLAZA 5.0)

Identifier: 21.1.1.4.1
Parent bin: Cell wall organisation > cellulose > cellulose synthase complex (CSC) > microtubule-dependent CSC insertion

Genes assigned to this bin (1):
- CALSI_Maker00013827
